One subsystem of EMBL GEMs Geodermatophilus siccatus DSM 45419, a genome-scale metabolic model of Geodermatophilus siccatus DSM 45419: 4 reactions and 4 genes.
The model file names no subsystems; reactions are grouped by the subsystem or pathway that their identifiers have in BiGG, VMH, KEGG or MetaCyc, so a group may be only a fragment of its pathway.

- CoA + H2O => 2 H+ + Pantetheine 4'-phosphate + Adenosine 3',5'-bisphosphate in the cytosol. Acyl Carrier Protein Synthase (EC 3.6.1.-), encoded by WP_091218928.1.
- 2-C-methyl-D-erythritol 2,4-cyclodiphosphate + H+ + Ferredoxin (reduced form 4:2) => 1-hydroxy-2-methyl-2-(E)-butenyl 4-diphosphate + H2O + Ferredoxin (oxidized form 4:2) in the cytosol. 2C-methyl-D-erythritol 2,4 cyclodiphosphate dehydratase, encoded by WP_091213630.1.
- FADH2 + H+ + 5,10-Methylenetetrahydrofolate => 5-Methyltetrahydrofolate + FAD in the cytosol. 5,10-methylenetetrahydrofolate reductase (FADH2) (EC 1.7.99.5), encoded by WP_091219228.1.
- D-4'-Phosphopantothenate + CTP + L-Cysteine => N-((R)-4-Phosphopantothenoyl)-L-cysteine + CDP + H+ + Phosphate in the cytosol. Phosphopantothenate-cysteine ligase (EC 6.3.2.5), encoded by WP_091218430.1.

Subsystem: Vitamins and Cofactor Biosynthesis